Organism: Hordeum vulgare
Source: MapMan bin assignment (PLAZA 5.0)

Genes assigned to this bin (1):
- Horvu_MOREX_4H01G483700

MapMan bin: Phytohormone action > jasmonic acid > biosynthesis > OPC-8:CoA synthetase (ACS)
Identifier: 11.7.1.7
Parent bin: Phytohormone action > jasmonic acid > biosynthesis
